# O-Antigen nucleotide sugar biosynthesis - Brevibacillus composti
KEGG pathway bcop00541
Organism: Brevibacillus composti (Prokaryotes > Bacteria > Bacilli > Brevibacillus)
Projected from a reference pathway through KEGG orthologs, so not all of it need apply to this organism.
Class: Metabolism > Glycan biosynthesis and metabolism

## UDP-ManNAcA biosynthesis, UDP-GlcNAc => UDP-ManNAcA (module M01014, complete in this genome)
(1) UDP-N-acetyl-alpha-D-glucosamine <=> UDP-N-acetyl-D-mannosamine (R00420, EC 5.1.3.14). Catalysed by UDP-N-acetylglucosamine 2-epimerase (non-hydrolysing): wecB (JD108_20765).
(2) UDP-N-acetyl-D-mannosamine => UDP-N-acetyl-D-mannosaminouronate. UDP-N-acetyl-D-mannosamine + 2 NAD+ + H2O <=> UDP-N-acetyl-D-mannosaminouronate + 2 NADH + 2 H+ (R03317, EC 1.1.1.336). Catalysed by UDP-N-acetyl-D-mannosaminuronic acid dehydrogenase: JD108_16150.

## Further reactions
UDP-glucose => UDP-glucuronate. UDP-glucose + H2O + 2 NAD+ <=> UDP-glucuronate + 2 NADH + 2 H+ (R00286, EC 1.1.1.22). Catalysed by UDPglucose 6-dehydrogenase: JD108_11140.
D-Glucose 1-phosphate => dTDP-glucose. dTTP + D-Glucose 1-phosphate <=> Diphosphate + dTDP-glucose (R02328, EC 2.7.7.24). Catalysed by glucose-1-phosphate thymidylyltransferase: JD108_11120.
UDP-N-acetyl-alpha-D-glucosamine => UDP-N-acetyl-2-amino-2-deoxy-D-glucuronate. UDP-N-acetyl-alpha-D-glucosamine + 2 NAD+ + H2O <=> UDP-N-acetyl-2-amino-2-deoxy-D-glucuronate + 2 NADH + 2 H+ (R00421, EC 1.1.1.136). Catalysed by UDP-N-acetyl-D-glucosamine dehydrogenase: JD108_11410, JD108_11880.
N-Acetyl-alpha-D-glucosamine 1-phosphate => UDP-N-acetyl-alpha-D-glucosamine. UTP + N-Acetyl-alpha-D-glucosamine 1-phosphate <=> Diphosphate + UDP-N-acetyl-alpha-D-glucosamine (R00416, EC 2.7.7.23). Catalysed by bifunctional UDP-N-acetylglucosamine pyrophosphorylase / glucosamine-1-phosphate N-acetyltransferase: glmU (JD108_00665).

## Other genes on the map
JD108_20060: SDR family NAD(P)-dependent oxidoreductase [K01784; EC 5.1.3.2]
JD108_11870: NAD-dependent epimerase/dehydratase family protein [K01784; EC 5.1.3.2]
JD108_11875: NAD-dependent epimerase/dehydratase family protein [K01784; EC 5.1.3.2]

## Modules complete in this genome
UDP-ManNAcA biosynthesis, UDP-GlcNAc => UDP-ManNAcA (M01014)
